Tetrahydrofolate biosynthesis in Nannospalax galili

Class: Cofactor biosynthesis. Proteins placed by automatic annotation (unreviewed entries).

Sub-pathway: 5,6,7,8-tetrahydrofolate from 7,8-dihydrofolate
Step 1 of 1: dihydrofolate reductase (EC 1.5.1.3). Genes: Dhfr (A0A8C6WA32)
  (6S)-5,6,7,8-tetrahydrofolate + NADP(+) = 7,8-dihydrofolate + NADPH + H(+) [RHEA:15009]
